superpathway of 5-aminoimidazole ribonucleotide biosynthesis

Organism: Zea mays
Source: MaizeCyc Gramene table (computationally predicted pathway/genome database)

Identifier: PWY-6277
Pathway class: 5-Aminoimidazole Ribonucleotide Biosynthesis
Sub-pathways: 5-aminoimidazole ribonucleotide biosynthesis II; 5-aminoimidazole ribonucleotide biosynthesis I
Linked pathways: 5-amino-1-(5-phospho-β-D-ribosyl)imidazole -> superpathway of purine nucleotides de novo biosynthesis II -> superpathway of thiamine diphosphate biosynthesis I
Evidence in the reference record: experimental
References: PMID 8501063

Reaction steps:
[5-aminoimidazole ribonucleotide biosynthesis II]
1. 5-phospho-α-D-ribose 1-diphosphate + L-glutamine + H2O => 5-phospho-β-D-ribosylamine + diphosphate + L-glutamate (EC 2.4.2.14; PRPPAMIDOTRANS-RXN)
   enzyme: Amidophosphoribosyltransferase, encoded by GBWI-63484, GBWI-55704
   enzyme: 5-phosphoribosyl-1-pyrophosphate amidotransferase, encoded by GBWI-75637
2. 5-phospho-β-D-ribosylamine + ATP + glycine => H+ + ADP + phosphate + N1-(5-phospho-β-D-ribosyl)glycinamide (EC 6.3.4.13; GLYRIBONUCSYN-RXN)
   enzyme: Succinate--CoA ligase (GDP-forming), encoded by GBWI-67689
   enzyme: Phosphoribosylamine--glycine ligase, encoded by GBWI-63931, GBWI-55121, GBWI-63932
3. N1-(5-phospho-β-D-ribosyl)glycinamide + formate + ATP => H+ + N2-formyl-N1-(5-phospho-β-D-ribosyl)glycinamide + ADP + phosphate (EC 6.3.1.21; GARTRANSFORMYL2-RXN)
   enzyme: Phosphoribosylglycinamide formyltransferase, encoded by GBWI-78825, GBWI-76540
4. ATP + N2-formyl-N1-(5-phospho-β-D-ribosyl)glycinamide + L-glutamine + H2O => H+ + L-glutamate + ADP + phosphate + 2-(formamido)-N1-(5-phospho-β-D-ribosyl)acetamidine (EC 6.3.5.3; FGAMSYN-RXN)
   enzyme: Phosphoribosylformylglycinamidine synthase, encoded by GBWI-87230, GBWI-77509
5. ATP + 2-(formamido)-N1-(5-phospho-β-D-ribosyl)acetamidine => H+ + ADP + phosphate + 5-amino-1-(5-phospho-β-D-ribosyl)imidazole (EC 6.3.3.1; AIRS-RXN)
   enzyme: Phosphoribosylformylglycinamidine cyclo-ligase, encoded by GBWI-72106
   enzyme: phosphoribosylformylglycinamidine cyclo-ligase, chloroplast / phosphoribosyl-aminoimidazole synthetase / AIR synthase (PUR5), encoded by GBWI-63038
[5-aminoimidazole ribonucleotide biosynthesis I]
6. an N10-formyltetrahydrofolate + N1-(5-phospho-β-D-ribosyl)glycinamide => a tetrahydrofolate + N2-formyl-N1-(5-phospho-β-D-ribosyl)glycinamide + H+ (EC 2.1.2.2; GART-RXN)
   enzyme: Protein-synthesizing GTPase, encoded by GBWI-78825, GBWI-76540
   enzyme: Phosphoribosylglycinamide formyltransferase, encoded by GBWI-54104
   follows step 2

Genes (14): GBWI-63484, GBWI-55704, GBWI-75637, GBWI-67689, GBWI-63931, GBWI-55121, GBWI-63932, GBWI-78825, GBWI-76540, GBWI-87230, GBWI-77509, GBWI-72106, GBWI-63038, GBWI-54104
